Organism: Imshaugia aleurites. Proteins placed by automatic annotation (unreviewed entries).

Other members. Genes: URK1 (IMSHALPRED_001493, A0A8H3IFI7)

Pathway: UMP biosynthesis via salvage pathway (pyrimidine metabolism) in Imshaugia aleurites.
